1-deoxy-D-xylulose 5-phosphate biosynthesis in Leptospira ryugenii

Class: Metabolic intermediate biosynthesis. Proteins placed by automatic annotation (unreviewed entries).

Sub-pathway: 1-deoxy-D-xylulose 5-phosphate from D-glyceraldehyde 3-phosphate and pyruvate
Step 1 of 1: 1-deoxy-D-xylulose-5-phosphate synthase (EC 2.2.1.7). Genes: dxs (LPTSP4_22430, A0A2P2E1P1)
  D-glyceraldehyde 3-phosphate + pyruvate + H(+) = 1-deoxy-D-xylulose 5-phosphate + CO2 [RHEA:12605]
